oxalate degradation VI

Organism: Zea mays B97
Source: MaizeGDB_E2P2_B97 E2P2 pathway table (computationally predicted pathway/genome database)

Identifier: PWY-7985
Pathway class: Oxalate Degradation
Evidence in the reference record: computational

Summary (from the reference record of this pathway):
Oxalate is the most oxidized two-carbon compound. It is made in high concentrations by some plants and fungi and can reach high micromolar concentrations in soil. Oxalate is toxic to mammals but is metabolized by many bacteria and plants by various pathways. In high concentrations, it causes death in humans and animals because of its corrosive effects, while smaller amounts can cause various pathological disorders, including hyperoxaluria, calcium oxalate stones, pyridoxine deficiency, and even renal failure. In oxalate-accumulating plants, calcium oxalate crystal accumulation occurs in specialized idioblast cells. The crystals are thought to deter herbivore feeding [PMID 16514014] and may also serve a role in regulating free calcium levels [PMID 15862089]. EC 6.2.1.8, oxalate—CoA ligase, the key enzyme in this pathway, was originally reported from extracts of seeds from peas [PMID 13705596, 16655888] and eventually also from lupin, pumpkin and wheat germ [PMID 4288975]. The AAE3 gene that encodes the enzyme in Arabidopsis thaliana was discovered many years later. Assays with several carboxylic and fatty acids yielded very low activity, indicating that the enzyme is highly specific for oxalate. Two mutant strains were shown to have three-fold higher levels of oxalate compared with the wild type and to have reduced and delayed germination, indicating that the enzyme is required in Arabidopsis for oxalate degradation [PMID 22447686]. Studies of the orthologous enzyme from yeast suggested that the enzyme catalyzes the first step in an oxalate degradation pathway. Since no other oxalate degrading enzymes such as EC 4.1.1.2, oxalate decarboxylase, or EC 1.2.3.4, oxalate oxidase, have been found in yeast, the AAE3-dependent pathway of oxalate degradation may be the sole pathway of degrading oxalate to CO2 in yeast [PMID 24291261].

Reaction steps:
1. coenzyme A + oxalate + ATP => oxalyl-CoA + diphosphate + AMP (EC 6.2.1.8; OXALATE--COA-LIGASE-RXN)
   enzyme: oxalate--CoA ligase, encoded by Zm00018ab383080, Zm00018ab422950, Zm00018ab450390
2. H+ + oxalyl-CoA => CO2 + formyl-CoA (EC 4.1.1.8; OXALYL-COA-DECARBOXYLASE-RXN)
   enzyme: oxalyl-CoA decarboxylase, encoded by Zm00018ab353040
3. H2O + formyl-CoA => H+ + formate + coenzyme A (EC 3.1.2.10; FORMYL-COA-HYDROLASE-RXN)
   no enzyme is linked to this step in the database
4. formate + NAD+ => CO2 + NADH (EC 1.17.1.9; 1.2.1.2-RXN)
   enzyme: formate dehydrogenase, encoded by Zm00018ab216600, Zm00018ab231720, Zm00018ab376100, Zm00018ab400260, Zm00018ab403670

Genes (9): Zm00018ab383080, Zm00018ab422950, Zm00018ab450390, Zm00018ab353040, Zm00018ab216600, Zm00018ab231720, Zm00018ab376100, Zm00018ab400260, Zm00018ab403670
